Organism: Zostera marina
Source: ZmarinaCyc enzyme list, placed on PMN pathways by enzyme name (computationally predicted pathway/genome database)

Reaction steps:
1. L-arginine + H+ => agmatine + CO2 (EC 4.1.1.19; location: periplasm (sensu Gram-negative Bacteria), cytosol)
   enzyme: arginine decarboxylase, biosynthetic, encoded by Zosma05g31530
2. H2O + agmatine => ammonium + N-carbamoylputrescine (EC 3.5.3.12)
   enzyme: agmatine deaminase, encoded by Zosma03g04060
3. 2 H+ + N-carbamoylputrescine + H2O => putrescine + CO2 + ammonium (EC 3.5.1.53)
   enzyme: N-carbamoylputrescine amidohydrolase, encoded by Zosma01g33750

Genes (3): Zosma05g31530, Zosma03g04060, Zosma01g33750

Pathway name: putrescine biosynthesis II

Identifier: PWY-43
Pathway class: Putrescine Biosynthesis
Part of: superpathway of polyamine biosynthesis II
Linked pathways: putrescine -> spermidine biosynthesis I
Evidence in the reference record: computational

Summary (from the reference record of this pathway):
General Information: The polyamines (the most common of which are putrescine, spermidine and spermine) are a group of positively charged organic polycations that are involved in many biological processes, including binding to nucleic acids, stabilizing membranes, and stimulating several enzymes. In plants, polyamines have been involved in senescence and morphogenesis [PMID 11537482]. Their specific molecular functions in vivo are however not yet fully understood. putrescine and spermidine are found in all life forms, and spermine is found mostly in eukaryotes. putrescine is formed from L-arginine by arginine decarboxylase (ADC) (this pathway or, putatively, via putrescine biosynthesis I). [Note: putrescine can also be formed directly from L-ornithine by ornithine decarboxylase (ODC; EC 4.1.1.7). However, it has been shown in the literature that Arabidopsis thaliana most likely lacks enzymes catalyzing reaction EC 4.1.1.17 [PMID 11576438] (but is present in other plant species).] There are two flavors of the ADC pathway. In both cases L-arginine is first converted to agmatine by a biosynthetic arginine decarboxylase. However, in enterobacteria and mycobacteria agmatine is converted directly to putrescine by the enzyme agmatinase (this pathway), while in higher plants, Pseudomonas spp., Aeromonas spp., and lactic bacteria, agmatine is first hydrolyzed by agmatine deiminase into N-carbamoylputrescine and ammonia, and putrescine is formed by removal of the ureido group from N-carbamoylputrescine by the enzyme N-carbamoylputrescine amidohydrolase (this pathway).
